Organism: Brassica rapa

Inferred computationally, by protein orthology, from the curated rice pathway; names of forms and residue numbers follow that pathway's proteins.

Steps, following the curated links (steps without a link are placed after those that make their inputs):

Step 1. 18:1-16:1-MGDG->18:2-16:1-MGDG
18:1-16:1-MGDG → 18:2-16:1-MGDG
Compartment: cytosol
Catalyst: Omega-6-fatty acid desaturase, omega-6 fatty acid desaturase activity
Where:
  Omega-6-fatty acid desaturase = any of A05p047340.1_BraROA, Homologues of omega-6 fatty acid desaturase (LOC_OS08G34220.1)
  Homologues of omega-6 fatty acid desaturase (LOC_OS08G34220.1) = any of A01p007470.1_BraROA, A08p026290.1_BraROA
Next: step 2

Step 2. 18:2-16:1-MGDG->18:3-16:1-MGDG
18:2-16:1-MGDG → 18:3-16:1-MGDG
Compartment: cytosol
Catalyst: Omega-3 fatty acid desaturase, omega-3 fatty acid desaturase activity (EC 1.14.99)
Where:
  Omega-3 fatty acid desaturase = any of Homologues of omega-3 fatty acid desaturase (LOC_OS07G49310.1), Homologues of omega-3 fatty acid desaturase (LOC_OS11G01340.1)
  Homologues of omega-3 fatty acid desaturase (LOC_OS07G49310.1) = any of A05g509330.1_BraROA, A03p039020.1_BraROA, A05p048310.1_BraROA
  Homologues of omega-3 fatty acid desaturase (LOC_OS11G01340.1) = any of A03p017280.1_BraROA, A05p017590.1_BraROA, A04p028130.1_BraROA
Next: step 3

Step 3. 18:3-16:1-MGDG->18:3-16:2-MGDG
18:3-16:1-MGDG → 18:3-16:2-MGDG
Compartment: cytosol
Catalyst: Omega-6-fatty acid desaturase, omega-6 fatty acid desaturase activity
Next: step 8

Step 4. 18:2-16:1-MGDG->18:2-16:2-MGDG
18:2-16:1-MGDG → 18:2-16:2-MGDG
Compartment: cytosol
Catalyst: Omega-6-fatty acid desaturase, omega-6 fatty acid desaturase activity
Next: step 9

Step 5. 18:1-16:1-MGDG->18:1-16:2-MGDG
18:1-16:1-MGDG → 18:1-16:2-MGDG
Compartment: cytosol
Catalyst: Omega-6-fatty acid desaturase, omega-6 fatty acid desaturase activity
Next: step 10, step 6

Step 6. 18:1-16:2-MGDG->18:2-16:2-MGDG
18:1-16:2-MGDG → 18:2-16:2-MGDG
Compartment: cytosol
Catalyst: Omega-6-fatty acid desaturase, omega-6 fatty acid desaturase activity
Next: step 9, step 7

Step 7. 18:2-16:2-MGDG->18:3-16:2-MGDG
18:2-16:2-MGDG → 18:3-16:2-MGDG
Compartment: cytosol
Catalyst: Omega-3 fatty acid desaturase, omega-3 fatty acid desaturase activity (EC 1.14.99)
Next: step 8

Step 8. 18:3-16:2-MGDG->18:3-16:3-MGDG
18:3-16:2-MGDG → 18:3-16:3-MGDG
Compartment: cytosol
Catalyst: Omega-3 fatty acid desaturase, omega-3 fatty acid desaturase activity (EC 1.14.99)

Step 9. 18:2-16:2-MGDG->18:2-16:3-MGDG
18:2-16:2-MGDG → 18:2-16:3-MGDG
Compartment: cytosol
Catalyst: Omega-3 fatty acid desaturase, omega-3 fatty acid desaturase activity (EC 1.14.99)
Next: step 12

Step 10. 18:1-16:2-MGDG->18:1-16:3-MGDG
18:1-16:2-MGDG → 18:1-16:3-MGDG
Compartment: cytosol
Catalyst: Omega-3 fatty acid desaturase, omega-3 fatty acid desaturase activity (EC 1.14.99)
Next: step 11

Step 11. 18:1-16:3-MGDG->18:2-16:3-MGDG
18:1-16:3-MGDG → 18:2-16:3-MGDG
Compartment: cytosol
Catalyst: Omega-6-fatty acid desaturase, omega-6 fatty acid desaturase activity
Next: step 12

Step 12. 18:2-16:3-MGDG->18:3-16:3-MGDG
18:2-16:3-MGDG → 18:3-16:3-MGDG
Compartment: cytosol
Catalyst: Omega-3 fatty acid desaturase, omega-3 fatty acid desaturase activity (EC 1.14.99)

Step 13. 18:1-16:0-MGDG->18:2-16:0-MGDG
18:1-16:0-MGDG → 18:2-16:0-MGDG
Compartment: cytosol
Catalyst: Omega-6-fatty acid desaturase, omega-6 fatty acid desaturase activity
Next: step 14

Step 14. 18:2-16:0-MGDG->18:3-16:0-MGDG
18:2-16:0-MGDG → 18:3-16:0-MGDG
Compartment: cytosol
Catalyst: Omega-3 fatty acid desaturase, omega-3 fatty acid desaturase activity (EC 1.14.99)

Step 15. 18:2-18:2-DGDG->18:3-18:2-DGDG
18:2-18:2-DGDG → 18:3-18:2-DGDG
Compartment: cytosol
Catalyst: Omega-3 fatty acid desaturase, omega-3 fatty acid desaturase activity (EC 1.14.99)
Next: step 16

Step 16. 18:3-18:2-DGDG->18:3-18:3-DGDG
18:3-18:2-DGDG → 18:3-18:3-DGDG
Compartment: cytosol
Catalyst: Omega-3 fatty acid desaturase, omega-3 fatty acid desaturase activity (EC 1.14.99)

Step 17. 18:2-18:2-DGDG->18:2-18:3-DGDG
18:2-18:2-DGDG → 18:2-18:3-DGDG
Compartment: cytosol
Catalyst: Omega-3 fatty acid desaturase, omega-3 fatty acid desaturase activity (EC 1.14.99)
Next: step 18

Step 18. 18:2-18:3-DGDG->18:3-18:3-DGDG
18:2-18:3-DGDG → 18:3-18:3-DGDG
Compartment: cytosol
Catalyst: Omega-3 fatty acid desaturase, omega-3 fatty acid desaturase activity (EC 1.14.99)

Step 19. 18:1-16:0-DGDG->18:2-16:0-DGDG
18:1-16:0-DGDG → 18:2-16:0-DGDG
Compartment: cytosol
Catalyst: Omega-6-fatty acid desaturase, omega-6 fatty acid desaturase activity
Next: step 20

Step 20. 18:2-16:0-DGDG->18:3-16:0-DGDG
18:2-16:0-DGDG → 18:3-16:0-DGDG
Compartment: cytosol
Catalyst: Omega-3 fatty acid desaturase, omega-3 fatty acid desaturase activity (EC 1.14.99)

Step 21. 18:2-18:2-MGDG->18:2-18:3-MGDG
18:2-18:2-MGDG → 18:2-18:3-MGDG
Compartment: cytosol
Catalyst: Omega-3 fatty acid desaturase, omega-3 fatty acid desaturase activity (EC 1.14.99)
Next: step 22

Step 22. 18:2-18:3-MGDG->18:3-18:3-MGDG
18:2-18:3-MGDG → 18:3-18:3-MGDG
Compartment: cytosol
Catalyst: Omega-3 fatty acid desaturase, omega-3 fatty acid desaturase activity (EC 1.14.99)

Step 23. 18:2-18:2-MGDG->18:3-18:2-MGDG
18:2-18:2-MGDG → 18:3-18:2-MGDG
Compartment: cytosol
Catalyst: Omega-3 fatty acid desaturase, omega-3 fatty acid desaturase activity (EC 1.14.99)
Next: step 24

Step 24. 18:3-18:2-MGDG->18:3-18:3-MGDG
18:3-18:2-MGDG → 18:3-18:3-MGDG
Compartment: cytosol
Catalyst: Omega-3 fatty acid desaturase, omega-3 fatty acid desaturase activity (EC 1.14.99)

Step 25. 16:0-18:2-DGDG->16:0-18:3-DGDG
16:0-18:2-DGDG → 16:0-18:3-DGDG
Compartment: cytosol
Catalyst: Omega-3 fatty acid desaturase, omega-3 fatty acid desaturase activity (EC 1.14.99)

Genes (9): A01p007470.1_BraROA, A03p017280.1_BraROA, A03p039020.1_BraROA, A04p028130.1_BraROA, A05g509330.1_BraROA, A05p017590.1_BraROA, A05p047340.1_BraROA, A05p048310.1_BraROA, A08p026290.1_BraROA

Name of the pathway: Glycolipid desaturation
Plant Reactome R-BRA-1119300

Part of: Fatty acid and lipid metabolism